A KEGG organism pathway
Organism: Sporosarcina ureilytica (Prokaryotes > Bacteria > Bacilli > Sporosarcina)
Derived from the reference map by orthology, which does not show that the pathway is active here.

[Reactions]
D-Ornithine <=> 5-Amino-2-oxopentanoic acid. D-Ornithine + 2-Oxo acid <=> 5-Amino-2-oxopentanoic acid + D-Amino acid (R02459, EC 2.6.1.21). Catalysed by D-alanine transaminase: BI350_06300.
D-Arginine <=> 5-Guanidino-2-oxopentanoate. D-Arginine + 2-Oxo acid <=> 5-Guanidino-2-oxopentanoate + D-Amino acid (R02924, EC 2.6.1.21). Catalysed by D-alanine transaminase: BI350_06300.
D-Alanine <=> Pyruvate. D-Alanine + 2-Oxoglutarate <=> Pyruvate + D-Glutamate (R01148, EC 2.6.1.21). Catalysed by D-alanine transaminase: BI350_06300.
D-Alanine => D-Alanyl-D-alanine. ATP + 2 D-Alanine <=> ADP + Orthophosphate + D-Alanyl-D-alanine (R01150, EC 6.3.2.4). Catalysed by D-alanine-D-alanine ligase: BI350_02940.
D-Alanine <=> Pyruvate. D-Amino acid + Pyruvate <=> 2-Oxo acid + D-Alanine (R01344, EC 2.6.1.21). Catalysed by D-alanine transaminase: BI350_06300.
L-Aspartate <=> D-Aspartate (R00491, EC 5.1.1.13). Catalysed by aspartate racemase: BI350_03930.
D-Glutamine => D-Glutamate. D-Glutamine + H2O <=> D-Glutamate + Ammonia (R01579, EC 3.5.1.2). Catalysed by phosphoribosylformylglycinamidine synthase subunit PurQ / glutaminase: BI350_03580.
D-Glutamate => UDP-N-acetylmuramoyl-L-alanyl-D-glutamate. ATP + UDP-N-acetylmuramoyl-L-alanine + D-Glutamate <=> ADP + Orthophosphate + UDP-N-acetylmuramoyl-L-alanyl-D-glutamate (R02783, EC 6.3.2.9). Catalysed by UDP-N-acetylmuramoylalanine--D-glutamate ligase: murD (BI350_12915).
N-Acetyl-D-glutamate <=> N-Acetyl-L-glutamate (R13097, EC 5.1.1.25). Catalysed by L-Ala-D/L-Glu epimerase / N-acetyl-D-glutamate racemase: BI350_05705.
L-Glutamate <=> D-Glutamate (R00260, EC 5.1.1.3). Catalysed by glutamate racemase: BI350_06980.
D-Serine <=> Pyruvate. D-Serine <=> Pyruvate + Ammonia (R00221, EC 4.3.1.18). Catalysed by D-serine dehydratase: BI350_01720.
D-Phenylalanine <=> Phenylpyruvate. D-Phenylalanine + 2-Oxoglutarate <=> Phenylpyruvate + D-Glutamate (R01582, EC 2.6.1.21). Catalysed by D-alanine transaminase: BI350_06300.
L-Proline <=> D-Proline (R01255, EC 5.1.1.4). Catalysed by proline racemase: BI350_14170, BI350_14200.
meso-2,6-Diaminoheptanedioate => L-Lysine. meso-2,6-Diaminoheptanedioate <=> L-Lysine + CO2 (R00451, EC 4.1.1.20). Catalysed by diaminopimelate decarboxylase: BI350_11515.
D-Lysine => 6-Amino-2-oxohexanoate. D-Lysine + 2-Oxo acid <=> 6-Amino-2-oxohexanoate + D-Amino acid (R02851, EC 2.6.1.21). Catalysed by D-alanine transaminase: BI350_06300.

Name of this pathway: D-Amino acid metabolism - Sporosarcina ureilytica
KEGG pathway surl00470
Class: Metabolism > Metabolism of other amino acids
